One subsystem of EMBL GEMs Leptospira borgpetersenii serovar Hardjo bovis str L550, a genome-scale metabolic model of Leptospira borgpetersenii serovar Hardjo bovis str L550: 9 reactions and 12 genes.
The model file names no subsystems; reactions are grouped by the subsystem or pathway that their identifiers have in BiGG, VMH, KEGG or MetaCyc, so a group may be only a fragment of its pathway.

1. Histidinol-phosphatase, EC 3.1.3.15
   H2O + L-Histidinol phosphate => L-Histidinol + Phosphate  (cytosol)
   Genes: WP_011671147.1

2. Histidinol dehydrogenase, EC 1.1.1.23
   H2O + L-Histidinol + 2 NAD+ => 3 H+ + L-Histidine + 2 NADH  (cytosol)
   Genes: WP_011670417.1

3. Phosphoribosylpyrophosphate synthetase, EC 2.7.6.1
   ATP + Alpha-D-Ribose 5-phosphate <=> AMP + H+ + 5-Phospho-alpha-D-ribose 1-diphosphate  (cytosol)
   Genes: WP_002723509.1

4. ATP phosphoribosyltransferase, EC 2.4.2.17
   ATP + 5-Phospho-alpha-D-ribose 1-diphosphate => Diphosphate + 1-(5-Phosphoribosyl)-ATP  (cytosol)
   Genes: WP_002726231.1

5. Phosphoribosyl-ATP pyrophosphatase, EC 3.6.1.31
   H2O + 1-(5-Phosphoribosyl)-ATP => H+ + Diphosphate + 1-(5-Phosphoribosyl)-AMP  (cytosol)
   Genes: WP_002723023.1 or WP_011670808.1

6. Phosphoribosyl-AMP cyclohydrolase, EC 3.5.4.19
   H2O + 1-(5-Phosphoribosyl)-AMP => 1-(5-Phosphoribosyl)-5-[(5-phosphoribosylamino)methylideneamino]imidazole-4-carboxamide  (cytosol)
   Genes: WP_011670808.1

7. 1-(5-phosphoribosyl)-5-[(5-phosphoribosylamino)methylideneamino)imidazole-4-carboxamide isomerase, EC 5.3.1.16
   1-(5-Phosphoribosyl)-5-[(5-phosphoribosylamino)methylideneamino]imidazole-4-carboxamide <=> 5-[(5-phospho-1-deoxyribulos-1-ylamino)methylideneamino]-1-(5-phosphoribosyl)imidazole-4-carboxamide  (cytosol)
   Genes: WP_011669157.1

8. Imidazole-glycerol-3-phosphate synthase, EC 4.1.3.-
   L-Glutamine + 5-[(5-phospho-1-deoxyribulos-1-ylamino)methylideneamino]-1-(5-phosphoribosyl)imidazole-4-carboxamide => 5-Amino-1-(5-Phospho-D-ribosyl)imidazole-4-carboxamide + D-erythro-1-(Imidazol-4-yl)glycerol 3-phosphate + L-Glutamate + H+  (cytosol)
   Genes: WP_011669952.1 or (WP_002730840.1 and WP_011669952.1) or (WP_002739089.1 and WP_011669953.1) or (WP_011669952.1 and WP_011669953.1)

9. Imidazoleglycerol-phosphate dehydratase, EC 4.2.1.19
   D-erythro-1-(Imidazol-4-yl)glycerol 3-phosphate => H2O + 3-(Imidazol-4-yl)-2-oxopropyl phosphate  (cytosol)
   Genes: WP_002750802.1

Subsystem: Histidine metabolism